AGORA2 Brachyspira aalborgi PC5538III lc: Thiamine metabolism
Organism: Brachyspira aalborgi PC5538III lc
6 reactions and 6 genes.

1. hydroxyethylthiazole kinase (HETZK), EC 2.7.1.50
   4-Methyl-5-(2-hydroxyethyl)-thiazole + ATP => 4-Methyl-5-(2-phosphoethyl)-thiazole + ADP + H+  (cytosol)
   Genes: Brachyspira_aalborgi_PC5538III_lc__.RAST.CDS.1332

2. thiamine-phosphate diphosphorylase (TMPPP), EC 2.5.1.3
   2-Methyl-4-amino-5-hydroxymethylpyrimidine diphosphate + 4-Methyl-5-(2-phosphoethyl)-thiazole + H+ => Diphosphate + Thiamin monophosphate  (cytosol)
   Genes: Brachyspira_aalborgi_PC5538III_lc__.RAST.CDS.1333

3. hydroxymethylpyrimidine kinase (ATP) (HMPK1), EC 2.7.1.49
   4-Amino-5-hydroxymethyl-2-methylpyrimidine + ATP => 4-Amino-2-methyl-5-phosphomethylpyrimidine + ADP + H+  (cytosol)
   Genes: Brachyspira_aalborgi_PC5538III_lc__.RAST.CDS.1335

4. phosphomethylpyrimidine kinase (PMPK), EC 2.7.4.7
   4-Amino-2-methyl-5-phosphomethylpyrimidine + ATP => 2-Methyl-4-amino-5-hydroxymethylpyrimidine diphosphate + ADP  (cytosol)
   Genes: Brachyspira_aalborgi_PC5538III_lc__.RAST.CDS.1335

5. thiazole phosphate synthesis (THZPSN)
   ATP + L-cysteine + 1-deoxy-D-xylulose 5-phosphate + L-tyrosine => 4-Hydroxy-benzyl alcohol + 4-Methyl-5-(2-phosphoethyl)-thiazole + L-alanine + AMP + CO2 + H2O + H+ + Diphosphate  (cytosol)
   Genes: unknown gene and (Brachyspira_aalborgi_PC5538III_lc__.RAST.CDS.460 or Brachyspira_aalborgi_PC5538III_lc__.RAST.CDS.304) and unknown genes

6. Thiamin Pyrophosphokinase (Ec 2.7.6.2) (TMDPK)
   ATP + Thiamin => AMP + H+ + Thiamine diphosphate  (cytosol)
   Genes: Brachyspira_aalborgi_PC5538III_lc__.RAST.CDS.1379

Genes: Brachyspira_aalborgi_PC5538III_lc__.RAST.CDS.1332, Brachyspira_aalborgi_PC5538III_lc__.RAST.CDS.1335, Brachyspira_aalborgi_PC5538III_lc__.RAST.CDS.460, Brachyspira_aalborgi_PC5538III_lc__.RAST.CDS.304, Brachyspira_aalborgi_PC5538III_lc__.RAST.CDS.1379, Brachyspira_aalborgi_PC5538III_lc__.RAST.CDS.1333